L-proline biosynthesis in Halarchaeum nitratireducens

Class: Amino-acid biosynthesis. Proteins placed by automatic annotation (unreviewed entries).

Sub-pathway: L-glutamate 5-semialdehyde from L-glutamate
Step 1 of 2: glutamate 5-kinase (EC 2.7.2.11). Genes: proB (GCM10009021_24950, A0A830GF29)
  L-glutamate + ATP = L-glutamyl 5-phosphate + ADP [RHEA:14877]
Step 2 of 2: glutamate-5-semialdehyde dehydrogenase (EC 1.2.1.41). Genes: proA (GCM10009021_24940, A0A830GER1)
  L-glutamate 5-semialdehyde + phosphate + NADP(+) = L-glutamyl 5-phosphate + NADPH + H(+) [RHEA:19541]
